Photosystem I in Haematobacter massiliensis OT1

Genome GCF_004328555.1 (Alphaproteobacteria); 1 of 17 orthologous groups present.

- PsaC, Photosystem I reaction center iron-sulfur center subunit VII, PsaC (COG5703): HmaOT1_RS13845 (WP_051911076.1, 105 aa)
Not found in this genome: PsaA (COG5701), PsaB (COG5702), PsaD (COG5704), PsaE (COG5705), PsaF (COG5706), PsaI (COG5707), PsaJ (COG5708), PsaK (COG5709), PsaL (COG5710), PsaM (COG5711), Ycf4 (COG5712), Ycf3 (COG5713), Ycf37 (COG5714), Ycf33 (COG5715), LHCA5 (COG5743), PsaX (COG5745)
